Organism: Nonomuraea zeae. Proteins placed by automatic annotation (unreviewed entries).

Member: phosphoenolpyruvate carboxykinase (GTP) (EC 4.1.1.32). Genes: pckG (ETD85_39190, A0A5S4G3H7)
  oxaloacetate + GTP = phosphoenolpyruvate + GDP + CO2 [RHEA:10388]
Member: fructose-bisphosphatase (EC 3.1.3.11). Genes: glpX (ETD85_23125, A0A5S4GH40)
  beta-D-fructose 1,6-bisphosphate + H2O = beta-D-fructose 6-phosphate + phosphate [RHEA:11064]
Member: glucose-6-phosphate isomerase (EC 5.3.1.9). Genes: pgi (ETD85_39860, A0A5S4G2J2)
  alpha-D-glucose 6-phosphate = beta-D-fructose 6-phosphate [RHEA:11816]
Member: triose-phosphate isomerase (EC 5.3.1.1). Genes: tpiA (ETD85_58440, A0A5S4F821)
  D-glyceraldehyde 3-phosphate = dihydroxyacetone phosphate [RHEA:18585]

Pathway: gluconeogenesis (carbohydrate biosynthesis) in Nonomuraea zeae.
